Organism: Campylobacter corcagiensis. Proteins placed by automatic annotation (unreviewed entries).

Sub-pathway: 4-methyl-5-(2-phosphoethyl)-thiazole from 5-(2-hydroxyethyl)-4-methylthiazole
Step 1 of 1: hydroxyethylthiazole kinase (EC 2.7.1.50). Genes: thiM (IMC76_04855, A0A7M1LDD8)
  5-(2-hydroxyethyl)-4-methylthiazole + ATP = 4-methyl-5-(2-phosphooxyethyl)-thiazole + ADP + H(+) [RHEA:24212]

Sub-pathway: thiamine phosphate from 4-amino-2-methyl-5-diphosphomethylpyrimidine and 4-methyl-5-(2-phosphoethyl)-thiazole
Step 1 of 1: thiamine phosphate synthase (EC 2.5.1.3). Genes: thiE (IMC76_01960, A0A7M1LGA5)
  2-(2-carboxy-4-methylthiazol-5-yl)ethyl phosphate + 4-amino-2-methyl-5-(diphosphooxymethyl)pyrimidine + 2 H(+) = thiamine phosphate + CO2 + diphosphate [RHEA:47848]
  2-[(2R,5Z)-2-carboxy-4-methylthiazol-5(2H)-ylidene]ethyl phosphate + 4-amino-2-methyl-5-(diphosphooxymethyl)pyrimidine + 2 H(+) = thiamine phosphate + CO2 + diphosphate [RHEA:47844]
  4-methyl-5-(2-phosphooxyethyl)-thiazole + 4-amino-2-methyl-5-(diphosphooxymethyl)pyrimidine + H(+) = thiamine phosphate + diphosphate [RHEA:22328]

Sub-pathway: thiamine diphosphate from thiamine phosphate
Step 1 of 1: thiamine-phosphate kinase (EC 2.7.4.16). Genes: thiL (IMC76_00450, A0A7M1LFL3)
  thiamine phosphate + ATP = thiamine diphosphate + ADP [RHEA:15913]

Not placed at a step:
Member: thiazole synthase (EC 2.8.1.10). Genes: IMC76_07560 (A0A7M1LF50)
  [ThiS sulfur-carrier protein]-C-terminal-Gly-aminoethanethioate + 2-iminoacetate + 1-deoxy-D-xylulose 5-phosphate = [ThiS sulfur-carrier protein]-C-terminal Gly-Gly + 2-[(2R,5Z)-2-carboxy-4-methylthiazol-5(2H)-ylidene]ethyl phosphate + 2 H2O + H(+) [RHEA:26297]
Other members. Genes: thiD (IMC76_04315, A0A7M1LI67), thiD (IMC76_05770, A0A7M1LKW9)

Pathway: thiamine diphosphate biosynthesis (cofactor biosynthesis) in Campylobacter corcagiensis.
